# Multi-process regulation > phosphatidylinositol and inositol phosphate system > degradation > inositol-polyphosphate 1-phosphatase (SAL)

Organism: Hordeum vulgare
Source: MapMan bin assignment (PLAZA 5.0)

Genes assigned to this bin (2):
- Horvu_MOREX_5H01G196200
- Horvu_MOREX_7H01G104400

Identifier: 27.5.2.3
Parent bin: Multi-process regulation > phosphatidylinositol and inositol phosphate system > degradation
